Arginine and proline metabolism in Psychromonas ingrahamii 37
Subsystem of EMBL GEMs Psychromonas ingrahamii 37, a genome-scale metabolic model of Psychromonas ingrahamii 37. It holds 36 reactions and 32 genes.
The model file names no subsystems; reactions are grouped by the subsystem or pathway that their identifiers have in BiGG, VMH, KEGG or MetaCyc, so a group may be only a fragment of its pathway.

- 4-Aminobutanoate + 2-Oxoglutarate -> L-Glutamate + Succinic semialdehyde in the cytosol. 4-aminobutyrate transaminase (EC 2.6.1.19), encoded by WP_011770225.1 or WP_011771010.1.
- Acetyl-CoA + L-Glutamate -> N-Acetyl-L-glutamate + CoA + H+ in the cytosol. N-acetylglutamate synthase (EC 2.3.1.1), encoded by WP_011769277.1.
- N-Acetyl-L-glutamate + ATP -> N-Acetyl-L-glutamyl 5-phosphate + ADP in the cytosol. Acetylglutamate kinase (EC 2.7.2.8), encoded by WP_011768655.1.
- N-Acetyl-L-glutamate 5-semialdehyde + NADP+ + Phosphate <-> N-Acetyl-L-glutamyl 5-phosphate + H+ + NADPH in the cytosol. N-acetyl-g-glutamyl-phosphate reductase (EC 1.2.1.38), encoded by WP_041765746.1.
- N2-Acetyl-L-ornithine + 2-Oxoglutarate <-> N-Acetyl-L-glutamate 5-semialdehyde + L-Glutamate in the cytosol. Acetylornithine transaminase (EC 2.6.1.11), encoded by WP_011771010.1 or WP_011771847.1.
- N-Acetyl-L-glutamate 5-semialdehyde + H2O -> Acetate + L-Glutamate 5-semialdehyde in the cytosol. N-acetylornithine deacetylase, encoded by WP_011768653.1.
- L-Glutamate 5-semialdehyde -> 1-Pyrroline-5-carboxylate + H+ + H2O in the cytosol. L-glutamate 5-semialdehyde dehydratase (spontaneous), spontaneous (no gene).
- 1-Pyrroline-5-carboxylate + 2 H2O + NAD+ -> L-Glutamate + H+ + NADH in the cytosol. 1-pyrroline-5-carboxylate dehydrogenase (EC 1.5.1.12), encoded by WP_011768725.1 or WP_011769911.1.
- ATP + L-Glutamate -> ADP + L-Glutamate 5-phosphate in the cytosol. Glutamate 5-kinase (EC 2.7.2.11), encoded by WP_011770910.1 or WP_011771209.1.
- L-Glutamate 5-phosphate + H+ + NADPH -> L-Glutamate 5-semialdehyde + NADP+ + Phosphate in the cytosol. Glutamate-5-semialdehyde dehydrogenase (EC 1.2.1.41), encoded by WP_011771208.1.
- 1-Pyrroline-5-carboxylate + 2 H+ + NADPH -> NADP+ + L-Proline in the cytosol. Pyrroline-5-carboxylate reductase (EC 1.5.1.2), encoded by WP_011771297.1.
- FAD + L-Proline -> 1-Pyrroline-5-carboxylate + FADH2 + H+ in the cytosol. Proline dehydrogenase (EC 1.5.99.8), encoded by WP_011768725.1 or WP_011769911.1.
- H2O + NAD+ + Succinic semialdehyde -> 2 H+ + NADH + Succinate in the cytosol. Succinate-semialdehyde dehydrogenase (NAD) (EC 1.2.1.24), encoded by WP_011770224.1.
- H2O + NADP+ + Succinic semialdehyde -> 2 H+ + NADPH + Succinate in the cytosol. Succinate-semialdehyde dehydrogenase (NADP) (EC 1.2.1.79), encoded by WP_011770224.1 or WP_011771045.1.
- N2-Acetyl-L-ornithine + H2O -> Acetate + Ornithine in the cytosol. Acetylornithine deacetylase (EC 3.5.1.16), encoded by WP_011768653.1.
- Carbamoyl phosphate + Ornithine <-> L-Citrulline + H+ + Phosphate in the cytosol. Ornithine carbamoyltransferase (EC 2.1.3.3), encoded by WP_011768656.1.
- L-Aspartate + ATP + L-Citrulline -> AMP + N(omega)-(L-Arginino)succinate + H+ + Diphosphate in the cytosol. Argininosuccinate synthase (EC 6.3.4.5), encoded by WP_011768657.1 or WP_011768658.1.
- N(omega)-(L-Arginino)succinate <-> L-Arginine + Fumarate in the cytosol. Argininosuccinate lyase (EC 4.3.2.1), encoded by WP_011768658.1.
- L-Arginine + H+ -> Agmatine + CO2 in the cytosol. Arginine decarboxylase (EC 4.1.1.19), encoded by WP_011769266.1.
- Agmatine + H2O -> Putrescine + Urea in the cytosol. Agmatinase (EC 3.5.3.11), encoded by WP_011769265.1.
- 2-Oxoglutarate + Putrescine -> 4-Aminobutanal + L-Glutamate in the cytosol. Putrescine Transaminase (EC 2.6.1.82), no gene assigned.
- S-Adenosylmethioninamine + Putrescine -> 5-Methylthioadenosine + H+ + Spermidine in the cytosol. Spermidine synthase (EC 2.5.1.16), encoded by WP_011769311.1.
- 5-Methylthioadenosine + H2O -> 5-Methylthio-D-ribose + Adenine in the cytosol. Methylthioadenosine nucleosidase (EC 3.2.2.9), encoded by WP_011769325.1.
- ATP + Reduced glutathione + Spermidine -> ADP + Glutathionylspermidine + H+ + Phosphate in the cytosol. Glutathionylspermidine synthetase (EC 6.3.1.8, 6.3.1.9), encoded by WP_011769628.1.
- Glutathionylspermidine + H2O -> Reduced glutathione + Spermidine in the cytosol. Glutathionylspermidine amidase (EC 3.5.1.-, 3.5.1.78), encoded by WP_011769628.1.
- L-Arginine + Succinyl-CoA -> CoA + H+ + N2-Succinyl-L-arginine in the cytosol. Arginine succinyltransferase (EC 2.3.1.109), no gene assigned.
- 2 H+ + 2 H2O + N2-Succinyl-L-arginine -> CO2 + 2 Ammonium + N2-Succinyl-L-ornithine in the cytosol. Succinylarginine dihydrolase (EC 3.5.3.23), encoded by WP_011771847.1.
- 2-Oxoglutarate + N2-Succinyl-L-ornithine -> L-Glutamate + N2-Succinyl-L-glutamate 5-semialdehyde in the cytosol. Succinylornithine transaminase (EC 2.6.1.81), encoded by WP_011771847.1.
- H2O + NAD+ + N2-Succinyl-L-glutamate 5-semialdehyde -> 2 H+ + NADH + N2-Succinyl-L-glutamate in the cytosol. Succinylglutamic semialdehyde dehydrogenase (EC 1.2.1.71), no gene assigned.
- H2O + N2-Succinyl-L-glutamate -> L-Glutamate + Succinate in the cytosol. Succinylglutamate desuccinylase (EC 3.5.1.96), no gene assigned.
- Ornithine -> Ammonium + L-Proline in the cytosol. Ornithine cyclodeaminase (EC 4.3.1.12), encoded by WP_011770821.1.
- H+ + Ornithine -> CO2 + Putrescine in the cytosol. Ornithine Decarboxylase (EC 4.1.1.17), encoded by WP_011769793.1.
- S-Adenosyl-L-methionine + H+ -> S-Adenosylmethioninamine + CO2 in the cytosol. Adenosylmethionine decarboxylase (EC 4.1.1.50), encoded by WP_011768794.1.
- H2O + L-Prolinylglycine -> Glycine + L-Proline in the cytosol. Aminopeptidase (pro-gly), encoded by WP_011768815.1 or WP_011769299.1 or WP_011769719.1 or WP_011770643.1.
- L-Arginine + H+ -> Agmatine + CO2 in the periplasm. Arginine decarboxylase (EC 4.1.1.19), encoded by WP_011769266.1.
- 2 ATP + L-Glutamine + H2O + Bicarbonate -> 2 ADP + Carbamoyl phosphate + L-Glutamate + 2 H+ + Phosphate in the cytosol. Carbamoyl-phosphate synthase (glutamine-hydrolysing) (EC 6.3.5.5), encoded by WP_011769301.1 or WP_011769302.1 or (WP_011769301.1 and WP_011769302.1).